Organism: Calamus simplicifolius
Source: MapMan bin assignment (PLAZA 5.0)

Endoplasmic reticulum (15):
CALSI_Maker00003969, CALSI_Maker00004300, CALSI_Maker00013628, CALSI_Maker00016480, CALSI_Maker00022160, CALSI_Maker00025375, CALSI_Maker00036248, CALSI_Maker00038791, CALSI_Maker00039559, CALSI_Maker00042850, CALSI_Maker00046013, CALSI_Maker00046377, CALSI_Maker00048667, CALSI_Maker00050451, CALSI_Maker00050591

Chloroplast (3):
CALSI_Maker00020655 CALSI_Maker00045444 CALSI_Maker00046537

Mitochondrion (3):
CALSI_Maker00020514, CALSI_Maker00034855, CALSI_Maker00013499

Apoplast (2):
CALSI_Maker00011856, CALSI_Maker00035128

MapMan bin: Protein modification > cysteine disulfide formation
Identifier: 18.12
Parent bin: Protein modification
Child terms with annotated genes: Protein modification > cysteine disulfide formation > endoplasmic reticulum (15); Protein modification > cysteine disulfide formation > chloroplast (3); Protein modification > cysteine disulfide formation > mitochondrion (3); Protein modification > cysteine disulfide formation > apoplast (2)
